Sema3A PAK dependent Axon repulsion

Organism: Dictyostelium discoideum
Source: Reactome R-DDI-399954

Inferred computationally, by protein orthology, from the curated human pathway; names of forms and residue numbers follow that pathway's proteins.

Evidence (PubMed): 12593985, 11604131, 18374575, 11276226

Part of: Semaphorin interactions

Steps (the source gives no order; links and order are inferred where one step's product is used by another):

Step 1: Dimerization of LIMK1 by Hsp90
Inputs: 2 p-T508-LIMK1 (DDB_G0271402) + HSP90AA1,HSP90AB1
Outputs: pLIMK dimer:HSP-90
Compartment: cytosol
Where:
  p-T508-LIMK1 (DDB_G0271402): with O-phospho-L-threonine at 508
  HSP90AA1,HSP90AB1 = any of HSP90AA1 (hspD), HSP90AB1 (hspD)
  pLIMK dimer:HSP-90 = complex of 2 p-T508-LIMK1 (DDB_G0271402), HSP90AA1,HSP90AB1
Evidence (PubMed): 16641196, 17188549
Leads to: step 2

Step 2: Transphosphorylation of pLIMK1
Inputs: pLIMK dimer:HSP-90 + ATP
Outputs: Active LIMK1 + HSP90AA1,HSP90AB1 + ADP
Compartment: cytosol
Enzyme or catalyst: pLIMK dimer:HSP-90, protein serine/threonine kinase activity (active unit: p-T508-LIMK1 (DDB_G0271402)) (EC 2.7.11.-)
Where:
  Active LIMK1 = complex of 2 p-S,T508-LIMK1 (DDB_G0271402)
  p-S,T508-LIMK1 (DDB_G0271402): with O-phospho-L-threonine at 508, O-phospho-L-serine
Evidence (PubMed): 16641196, 7848918, 17188549
Leads to: step 1

Genes (2): DDB_G0271402, hspD